Lysine biosynthesis in Hydrogenobaculum sp. 3684

Genome GCF_000213785.1 (Aquificota); 6 of 12 orthologous groups present.

- MetL1, Aspartate kinase (COG0527; EC 2.7.2.4): HYD3684_RS03910 (WP_015419389.1, 404 aa)
  L-aspartate + ATP = 4-phospho-L-aspartate + ADP
- Asd, Aspartate-semialdehyde dehydrogenase (COG0136; EC 1.2.1.11): HYD3684_RS01970 (WP_015419018.1, 336 aa)
  L-aspartate 4-semialdehyde + phosphate + NADP(+) = 4-phospho-L-aspartate + NADPH + H(+)
- DapA, 4-hydroxy-tetrahydrodipicolinate synthase (COG0329; EC 4.3.3.7): HYD3684_RS01720 (WP_015418967.1, 290 aa)
  L-aspartate 4-semialdehyde + pyruvate = (2S,4S)-4-hydroxy-2,3,4,5-tetrahydrodipicolinate + H2O + H(+)
- DapB, 4-hydroxy-tetrahydrodipicolinate reductase (COG0289; EC 1.17.1.8): HYD3684_RS00365 (WP_015418721.1, 260 aa)
  (1) (S)-2,3,4,5-tetrahydrodipicolinate + NAD(+) + H2O = (2S,4S)-4-hydroxy-2,3,4,5-tetrahydrodipicolinate + NADH + H(+). (2) (S)-2,3,4,5-tetrahydrodipicolinate + NADP(+) + H2O = (2S,4S)-4-hydroxy-2,3,4,5-tetrahydrodipicolinate + NADPH + H(+)
- DapF, Diaminopimelate epimerase (COG0253; EC 5.1.1.7): HYD3684_RS05830 (WP_015419748.1, 277 aa)
  (2S,6S)-2,6-diaminopimelate = meso-2,6-diaminopimelate
- LysA, Diaminopimelate decarboxylase (COG0019; EC 4.1.1.20): HYD3684_RS02560 (WP_015419130.1, 419 aa), HYD3684_RS07495 (WP_015420053.1, 400 aa)
  meso-2,6-diaminopimelate + H(+) = L-lysine + CO2
Not found in this genome: DapD (COG2171), AbgB (COG1473), ARO8 (COG1167), LysX (COG0189), Lys2b (COG3320), Saccharopine reductase (COG1748)
